CoA synthesis in Parabacteroides distasonis ERR2230165
Subsystem of AGORA2 Parabacteroides distasonis ERR2230165, a genome-scale metabolic model of Parabacteroides distasonis ERR2230165, version 2.01. It holds 10 reactions and 9 genes.
Reactions are grouped by the subsystem they have in other AGORA2 strains.

reaction | equation | compartment | EC | gene rule | PMID
ACPS1: acyl-carrier protein synthase | apoprotein + CoA -> acyl carrier protein + H+ + adenosine 3,5-bismonophosphate(4-) | cytoplasm | 2.7.8.7 | - | -
MOHMT: 3-methyl-2-oxobutanoate hydroxymethyltransferase | 3-methyl-2-oxobutanoate + H2O + 5,10-Methylenetetrahydrofolate -> 2-Dehydropantoate + 5,6,7,8-Tetrahydrofolate | cytoplasm | 2.1.2.11 | ERR2230165.contigs.RAST.CDS.4389 | -
DPRr: 2 dehydropantoate 2 reductase | 2-Dehydropantoate + H+ + NADPH <-> NADP+ + (R)-Pantoate | cytoplasm | 1.1.1.169 | ERR2230165.contigs.RAST.CDS.3800 or ERR2230165.contigs.RAST.CDS.2291 | -
PANTS: pantothenate synthase | beta-alanine + ATP + (R)-Pantoate -> AMP + H+ + (R)-Pantothenate + Diphosphate | cytoplasm | 6.3.2.1 | ERR2230165.contigs.RAST.CDS.3596 | -
PNTK: Pantothenate Kinase | ATP + (R)-Pantothenate -> D-4-Phosphopantothenate + ADP + H+ | cytoplasm | 2.7.1.33 | ERR2230165.contigs.RAST.CDS.3563 or ERR2230165.contigs.RAST.CDS.4874 | -
PPNCL3: Phosphopantothenate-Cysteine Ligase | D-4-Phosphopantothenate + ATP + L-cysteine -> N-((R)-4-Phosphopantothenoyl)-L-cysteine + AMP + H+ + Diphosphate | cytoplasm | 6.3.2.-, 6.3.2.5 | ERR2230165.contigs.RAST.CDS.2161 | -
PPCDC: Phosphopantothenoylcysteine Decarboxylase | N-((R)-4-Phosphopantothenoyl)-L-cysteine + H+ -> CO2 + Pantetheine 4-phosphate | cytoplasm | 4.1.1.36 | ERR2230165.contigs.RAST.CDS.2161 and ERR2230165.contigs.RAST.CDS.2161 | -
PTPAT: Phosphopantetheine Adenylyltransferase (Ec 2.7.7.3) | ATP + H+ + Pantetheine 4-phosphate -> Dephospho-CoA + Diphosphate | cytoplasm | - | ERR2230165.contigs.RAST.CDS.4451 | -
DPCOAK: Dephospho Coenzyme A Kinase | ATP + Dephospho-CoA -> ADP + CoA + H+ | cytoplasm | 2.7.1.24 | ERR2230165.contigs.RAST.CDS.472 | -
r0671: (R)-4-Phosphopantothenate:L-Cysteine Ligase Ec:6.3.2.5 | D-4-Phosphopantothenate + CTP + L-cysteine -> N-((R)-4-Phosphopantothenoyl)-L-cysteine + CMP + H+ + Diphosphate | cytoplasm | 6.3.2.5 | ERR2230165.contigs.RAST.CDS.2161 | -

Genes: ERR2230165.contigs.RAST.CDS.472, ERR2230165.contigs.RAST.CDS.3800, ERR2230165.contigs.RAST.CDS.2291, ERR2230165.contigs.RAST.CDS.4389, ERR2230165.contigs.RAST.CDS.3596, ERR2230165.contigs.RAST.CDS.3563, ERR2230165.contigs.RAST.CDS.4874, ERR2230165.contigs.RAST.CDS.2161, ERR2230165.contigs.RAST.CDS.4451